AMP biosynthesis via salvage pathway in Shewanella bicestrii

Class: Purine metabolism. Proteins placed by automatic annotation (unreviewed entries).

Sub-pathway: AMP from ADP
Step 1 of 1: adenylate kinase (EC 2.7.4.3). Genes: adk (CF168_08710, A0A220UST0)
  AMP + ATP = 2 ADP [RHEA:12973]

Sub-pathway: AMP from adenine
Step 1 of 1: adenine phosphoribosyltransferase (EC 2.4.2.7). Genes: apt (CF168_08680, A0A220ULA6)
  AMP + diphosphate = 5-phospho-alpha-D-ribose 1-diphosphate + adenine [RHEA:16609]
